TCA cycle, glyoxylate bypass in Frankia alni ACN14a

Genome GCF_000058485.1 (Actinomycetota); 2 of 2 orthologous groups present.

- AceA, Isocitrate lyase (COG2224; EC 4.1.3.1): FRAAL_RS10320 (WP_157892035.1, 453 aa)
  D-threo-isocitrate = glyoxylate + succinate
- AceB, Malate synthase (COG2225; EC 2.3.3.9): FRAAL_RS10325 (WP_041939110.1, 551 aa), FRAAL_RS23875 (WP_011606566.1, 725 aa)
  glyoxylate + acetyl-CoA + H2O = (S)-malate + CoA + H(+)
